Tricarboxylic acid cycle in Parageobacillus caldoxylosilyticus NBRC 107762

Class: Carbohydrate metabolism. Proteins placed by automatic annotation (unreviewed entries).

Sub-pathway: (S)-malate from fumarate
Step 1 of 1: fumarate hydratase (EC 4.2.1.2). Genes: fumC (GCA01S_069_00080, A0A023DK85)
  (S)-malate = fumarate + H2O [RHEA:12460]

Sub-pathway: oxaloacetate from (S)-malate (quinone route)
Step 1 of 1: malate dehydrogenase (quinone) (EC 1.1.5.4). Genes: mqo (GCA01S_004_01280, A0A023DB31)
  (S)-malate + a quinone = a quinol + oxaloacetate [RHEA:46012]

Sub-pathway: isocitrate from oxaloacetate
Step 1 of 2: citrate synthase (unknown stereospecificity) (EC 2.3.3.16); citrate (Si)-synthase (EC 2.3.3.1). Genes: citZ (GCA01S_011_00250, A0A023DCV7)
  oxaloacetate + acetyl-CoA + H2O = citrate + CoA + H(+) [RHEA:16845]
Step 2 of 2: aconitate hydratase (EC 4.2.1.3). Genes: acnA (GCA01S_045_00520, A0A023DH21)
  citrate = D-threo-isocitrate [RHEA:10336]

Sub-pathway: succinate from succinyl-CoA (ligase route)
Step 1 of 1: succinate--CoA ligase (ADP-forming) (EC 6.2.1.5); succinate--CoA ligase (GDP-forming) (EC 6.2.1.4). Genes: sucC (GCA01S_005_00920, A0A023DBC1), sucD (GCA01S_005_00910, A0A023DBG1)
  succinate + ATP + CoA = succinyl-CoA + ADP + phosphate [RHEA:17661]
  GTP + succinate + CoA = succinyl-CoA + GDP + phosphate [RHEA:22120]
